Organism: Aquilegia oxysepala
Source: MapMan bin assignment (PLAZA 5.0)

Genes assigned to this bin (1):
- Aqoxy1G01467

MapMan bin: RNA processing > RNA surveillance > mRNA deadenylation-dependent decay > mRNA decay factor (PAT1)
Identifier: 16.4.2.5
Parent bin: RNA processing > RNA surveillance > mRNA deadenylation-dependent decay
